Organism: Cryobacterium serini. Proteins placed by automatic annotation (unreviewed entries).

Sub-pathway: heme O from protoheme
Step 1 of 1: heme o synthase (EC 2.5.1.141). Genes: ctaB (E3T51_07560, A0A4R9BS19)
  heme b + (2E,6E)-farnesyl diphosphate + H2O = Fe(II)-heme o + diphosphate [RHEA:28070]

Pathway: heme O biosynthesis (porphyrin-containing compound metabolism) in Cryobacterium serini.
